Organism: Corchorus olitorius

Inferred computationally, by protein orthology, from the curated rice pathway; names of forms and residue numbers follow that pathway's proteins.

Steps (the source gives no order; links and order are inferred where one step's product is used by another):

Step 1. Influx of Al3+
Al3+ [extracellular region] -> Al3+ [cytosol]
Catalysed by: A0A1R3HVA2 [plasma membrane], aluminum ion transmembrane transporter activity
Where:
  Al3+ = aluminium(3+)
Followed by: step 2

Step 2. Sequesteration of Al
Al3+ [cytosol] -> Al3+ [plant-type vacuole lumen]
Catalysed by: Homologues of ALS1 [plant-type vacuole membrane], ABC-type transporter activity
Where:
  Homologues of ALS1 = any of A0A1R3IB16, A0A1R3L0I0

Step 3. Efflux of UDP-Glucose
UDP-Glc [cytosol] -> UDP-Glc [extracellular region]
Catalysed by: STAR1:STAR2 [plasma membrane], UDP-glucose transmembrane transporter activity
Where:
  UDP-Glc = UDP-alpha-D-glucose(2-)
  STAR1:STAR2 = complex of A0A1R3KMD1, A0A1R3K945

Step 4. Influx of Mg++
Mg2+ [extracellular region] -> Mg2+ [cytosol]
Catalysed by: A0A1R3GZB2 [plasma membrane], magnesium ion transmembrane transporter activity

Members (6): A0A1R3GZB2, A0A1R3HVA2, A0A1R3IB16, A0A1R3K945, A0A1R3KMD1, A0A1R3L0I0

Name of the pathway: Response to Aluminum stress
Plant Reactome R-COL-9639136; GO: response to aluminum ion (GO:0010044)

Parent pathway: Response to heavy metals